7,8-dihydroneopterin triphosphate biosynthesis in Hipposideros armiger

Class: Cofactor biosynthesis. Proteins placed by automatic annotation (unreviewed entries).

Sub-pathway: 7,8-dihydroneopterin triphosphate from GTP
Step 1 of 1: GTP cyclohydrolase I (EC 3.5.4.16). Genes: GCH1 (A0A8B7RKK9)
  GTP + H2O = 7,8-dihydroneopterin 3'-triphosphate + formate + H(+) [RHEA:17473]
